Organism: Corvus moneduloides. Proteins placed by automatic annotation (unreviewed entries).

Sub-pathway: acetoacetate from (S)-3-hydroxy-3-methylglutaryl-CoA
Step 1 of 1: hydroxymethylglutaryl-CoA lyase (EC 4.1.3.4). Genes: HMGCL (A0A8C3EIV3), HMGCLL1 (A0A8C3EUU8)
  (3S)-3-hydroxy-3-methylglutaryl-CoA = acetoacetate + acetyl-CoA [RHEA:24404]

Pathway: (S)-3-hydroxy-3-methylglutaryl-CoA degradation (metabolic intermediate metabolism) in Corvus moneduloides.
